Galactose metabolism in Granulicatella adiacens ATCC 49175

Class: Carbohydrate metabolism. Proteins placed by automatic annotation (unreviewed entries).

Member: UDP-glucose--hexose-1-phosphate uridylyltransferase (EC 2.7.7.12). Genes: galT (HMPREF0444_0058, C8NDR3), galT (HMPREF0444_1292, C8NH97)
  alpha-D-galactose 1-phosphate + UDP-alpha-D-glucose = alpha-D-glucose 1-phosphate + UDP-alpha-D-galactose [RHEA:13989]
Member: UDP-glucose 4-epimerase (EC 5.1.3.2). Genes: galE (HMPREF0444_1012, C8NGG7), galE (HMPREF0444_1291, C8NH96)
  UDP-alpha-D-glucose = UDP-alpha-D-galactose [RHEA:22168]
